CTP biosynthesis via de novo pathway in Falsigemmobacter intermedius

Class: Pyrimidine metabolism. Proteins placed by automatic annotation (unreviewed entries).

Sub-pathway: UDP from UMP (UMPK route)
Step 1 of 1: UMP kinase (EC 2.7.4.22). Genes: pyrH (EP867_13740, A0A3S3VNS0)
  UMP + ATP = UDP + ADP [RHEA:24400]

Sub-pathway: CTP from UDP
Step 2 of 2: CTP synthase (glutamine hydrolyzing) (EC 6.3.4.2). Genes: pyrG (EP867_02415, A0A444MFB1)
  UTP + L-glutamine + ATP + H2O = CTP + L-glutamate + ADP + phosphate + 2 H(+) [RHEA:26426]
  UTP + NH4(+) + ATP = CTP + ADP + phosphate + 2 H(+) [RHEA:16597]
  L-glutamine + H2O = L-glutamate + NH4(+) [RHEA:15889]
